panAsp_v2_187_50_1385 (panAsp-GEM): Tyrosine metabolism
Organism: Aspergillus oryzae
12 reactions and 6 genes.

1. succinate-semialdehyde:NAD+ oxidoreductase (OtherAsp_R00713), EC 1.2.1.16, 1.2.1.24
   H2O + NAD(+) + succinate semialdehyde => hydrogen + NADH + succinate  (cytoplasm)
   Genes: cluster_11654
   Note: Added from OtherAsp via addRxnsAndMets()

2. succinate-semialdehyde:NADP+ oxidoreductase (OtherAsp_R00714), EC 1.2.1.16, 1.2.1.79
   H2O + succinate semialdehyde + NADP(+) => hydrogen + NADPH + succinate  (cytoplasm)
   Genes: cluster_11654
   Note: Added from OtherAsp via addRxnsAndMets()

3. 4-fumarylacetoacetate fumarylhydrolase (OtherAsp_R01364), EC 3.7.1.2
   4-fumarylacetoacetate + H2O => acetoacetate + fumarate  (cytoplasm)
   Genes: cluster_1935
   Note: Added from OtherAsp via addRxnsAndMets()

4. 2,4-dihydroxyhept-2-enedioate succinate-semialdehyde-lyase (pyruvate-forming) (OtherAsp_R01647), EC 4.1.2.52
   pyruvate + succinate semialdehyde <=> 2,4-Dihydroxyhept-2-enedioate  (cytoplasm)
   Genes: cluster_6940
   Note: Added from OtherAsp via addRxnsAndMets()

5. tyramine:oxygen oxidoreductase(deaminating)(flavin-containing) (OtherAsp_R02382), EC 1.4.3.-, 1.4.3.21, 1.4.3.4, 1.4.9.2
   H2O + oxygen + Tyramine => hydrogen peroxide + NH3 + 4-Hydroxyphenylacetaldehyde  (cytoplasm)
   Genes: cluster_2838 or cluster_3637
   Note: Added from OtherAsp via addRxnsAndMets()

6. S-Adenosyl-L-methionine:catechol O-methyltransferase (OtherAsp_R02534), EC 2.1.1.6
   S-adenosyl-L-methionine + L-Noradrenaline <=> S-adenosyl-L-homocysteine + L-Normetanephrine  (cytoplasm)
   Genes: cluster_15467
   Note: Added from OtherAsp via addRxnsAndMets()

7. S-Adenosyl-L-methionine:catechol O-methyltransferase (OtherAsp_R02920), EC 2.1.1.6
   S-adenosyl-L-methionine + L-Adrenaline <=> S-adenosyl-L-homocysteine + L-Metanephrine  (cytoplasm)
   Genes: cluster_15467
   Note: Added from OtherAsp via addRxnsAndMets()

8. S-Adenosyl-L-methionine:catechol O-methyltransferase (OtherAsp_R03304), EC 2.1.1.6
   S-adenosyl-L-methionine + 3,4-Dihydroxyphenylacetate <=> S-adenosyl-L-homocysteine + Homovanillate  (cytoplasm)
   Genes: cluster_15467
   Note: Added from OtherAsp via addRxnsAndMets()

9. S-Adenosyl-L-methionine:catechol O-methyltransferase (OtherAsp_R04301), EC 2.1.1.6
   S-adenosyl-L-methionine + Dopamine <=> S-adenosyl-L-homocysteine + 3-Methoxytyramine  (cytoplasm)
   Genes: cluster_15467
   Note: Added from OtherAsp via addRxnsAndMets()

10. S-Adenosyl-L-methionine:catechol O-methyltransferase (OtherAsp_R04881), EC 2.1.1.6
   S-adenosyl-L-methionine + 3,4-Dihydroxyphenylethyleneglycol <=> S-adenosyl-L-homocysteine + 3-Methoxy-4-hydroxyphenylethyleneglycol  (cytoplasm)
   Genes: cluster_15467
   Note: Added from OtherAsp via addRxnsAndMets()

11. S-Adenosyl-L-methionine:catechol O-methyltransferase (OtherAsp_R04887), EC 2.1.1.6
   S-adenosyl-L-methionine + 3,4-Dihydroxymandelate <=> S-adenosyl-L-homocysteine + 3-Methoxy-4-hydroxymandelate  (cytoplasm)
   Genes: cluster_15467
   Note: Added from OtherAsp via addRxnsAndMets()

12. 4-(2-aminoethyl)-1,2-benzenediol:oxygen oxidoreductase(deaminating)(flavin-containing) (OtherAsp_R04300), EC 1.4.3.-, 1.4.3.21, 1.4.3.4, 1.4.9.2
   H2O + oxygen + Dopamine => hydrogen peroxide + NH3 + 3,4-Dihydroxyphenylacetaldehyde  (cytoplasm)
   Genes: cluster_2838 or cluster_3637
   Note: Added from OtherAsp via addRxnsAndMets()